Pathway: Sphingolipid metabolism - Luteitalea sp. TBR-22
KEGG pathway lub00600
Organism: Luteitalea sp. TBR-22 (Prokaryotes > Bacteria > Acidobacteriota > Luteitalea)
Genes are placed on KEGG's reference pathway by orthology. The organism may not use every step.
Class: Metabolism > Lipid metabolism

Reactions:
* Digalactosylceramide => Galactosylceramide. Digalactosylceramide + H2O <=> Galactosylceramide + D-Galactose (R04019, EC 3.2.1.22). Catalysed by alpha-galactosidase: agaL1 (TBR22_A48090).
* Sulfatide => Galactosylceramide. Sulfatide + H2O <=> Galactosylceramide + Sulfate (R04856, EC 3.1.6.1). Catalysed by arylsulfatase: aslA1 (TBR22_A23410).
* Lactosylceramide => Glucosylceramide. Lactosylceramide + H2O <=> Glucosylceramide + D-Galactose (R03355, EC 3.2.1.23). Catalysed by beta-galactosidase: TBR22_A40340.
* GM4 => Galactosylceramide. Galactosylceramide + N-Acetylneuraminate <=> GM4 + H2O (R04018, EC 3.2.1.18). Catalysed by sialidase-1: TBR22_A07500, TBR22_A34670.
* alpha-D-Galactosyl-(1->4)-beta-D-galactosyl-(1->4)-beta-D-glucosyl-(1<->1)-ceramide => Lactosylceramide. alpha-D-Galactosyl-(1->4)-beta-D-galactosyl-(1->4)-beta-D-glucosyl-(1<->1)-ceramide + H2O <=> D-Galactose + Lactosylceramide (R03618, EC 3.2.1.22). Catalysed by alpha-galactosidase: agaL1.
* GM3 => Lactosylceramide. Lactosylceramide + N-Acetylneuraminate <=> GM3 + H2O (R03491, EC 3.2.1.18). Catalysed by sialidase-1: TBR22_A07500, TBR22_A34670.
